Organism: Pseudomonas eucalypticola. Proteins placed by automatic annotation (unreviewed entries).

Member: pyruvate, water dikinase (EC 2.7.9.2). Genes: ppsA (HWQ56_08910, A0A7D5DAV6)
  pyruvate + ATP + H2O = phosphoenolpyruvate + AMP + phosphate + 2 H(+) [RHEA:11364]
Member: glucose-6-phosphate isomerase (EC 5.3.1.9). Genes: pgi (HWQ56_03910, A0A7D5GYN0)
  alpha-D-glucose 6-phosphate = beta-D-fructose 6-phosphate [RHEA:11816]
Member: triose-phosphate isomerase (EC 5.3.1.1). Genes: tpiA (HWQ56_03830, A0A7D5HUB6)
  D-glyceraldehyde 3-phosphate = dihydroxyacetone phosphate [RHEA:18585]
Member: phosphoenolpyruvate carboxykinase (ATP) (EC 4.1.1.49). Genes: pckA (HWQ56_01660, A0A7D5HD67)
  oxaloacetate + ATP = phosphoenolpyruvate + ADP + CO2 [RHEA:18617]

Pathway: gluconeogenesis (carbohydrate biosynthesis) in Pseudomonas eucalypticola.
